Coenzyme metabolism > biotin biosynthesis
Saccharum spontaneum, MapMan bin assignment (PLAZA 5.0)

Identifier: 7.6
Parent bin: Coenzyme metabolism
Child terms with annotated genes: Coenzyme metabolism > biotin biosynthesis > 7-keto-8-aminopelargonic acid (KAPA) synthase (1); Coenzyme metabolism > biotin biosynthesis > bifunctional diaminopelargonic acid (DAPA) aminotransferase and dethiobiotin synthetase (3); Coenzyme metabolism > biotin biosynthesis > biotin synthase (5); Coenzyme metabolism > biotin biosynthesis > biotin:protein ligase (2)

Coenzyme metabolism > biotin biosynthesis > 7-keto-8-aminopelargonic acid (KAPA) synthase (1):
- Sspon.01G0014300-1A

Coenzyme metabolism > biotin biosynthesis > bifunctional diaminopelargonic acid (DAPA) aminotransferase and dethiobiotin synthetase (3):
- Sspon.01G0005650-3D
- Sspon.01G0005650-1A
- Sspon.01G0005650-2B

Coenzyme metabolism > biotin biosynthesis > biotin synthase (5):
- Sspon.06G0003330-2B
- Sspon.06G0003330-1P
- Sspon.06G0003330-4D
- Sspon.06G0003330-1A
- Sspon.06G0003330-3C

Coenzyme metabolism > biotin biosynthesis > biotin:protein ligase (2):
Sspon.04G0017590-1A, Sspon.04G0017590-2C
